Path2Models BMID000000140710: Retinol metabolism
Organism: Shigella boydii serotype 18 (strain CDC 3083-94 / BS512)
3 reactions and 2 genes.
The model assigns no subsystems; reactions are grouped by the KEGG pathway of their KEGG reaction, so a group may be only a fragment of its pathway. Arrows are two-way because the pipeline did not curate directions.

1. retinol:NAD+ oxidoreductase, EC 1.1.1.1, 1.1.1.105
   H(+) + NADH(2-) + retinal <=> all-trans-retinol + NAD(+)  (intracellular)
   Genes: SbBS512_E0271

2. retinol: NADP+ oxidoreductase, EC 1.1.1.-, 1.1.1.105, 1.1.1.300
   H(+) + retinal + NADPH <=> all-trans-retinol + NADP(+)  (intracellular)
   Genes: SbBS512_E0271

3. retinyl-palmitate palmitohydrolase, EC 3.1.1.-, 3.1.1.1, 3.1.1.13, 3.1.1.21, 3.1.1.3, 3.1.1.64
   H2O + all-trans-retinyl palmitate <=> H(+) + palmitate + all-trans-retinol  (intracellular)
   Genes: MetaCyc_GI0O_3793_MONOMER

Genes: SbBS512_E0271, MetaCyc_GI0O_3793_MONOMER